Arginine biosynthesis in Mesoflavibacter profundi YC1039

Genome GCF_014764305.1 (Bacteroidota); 10 of 12 orthologous groups present.

- ArgA, N-acetylglutamate synthase (COG1246; EC 2.3.1.1): IFB02_RS13120 (WP_106688823.1, 157 aa), IFB02_RS13885 (WP_106688968.1, 163 aa)
- ArgB, N-acetylglutamate kinase (COG0548; EC 2.7.2.8): IFB02_RS03165 (WP_191073041.1, 258 aa)
- ArgC, N-acetyl-gamma-glutamylphosphate reductase (COG0002; EC 1.2.1.38): IFB02_RS03185 (WP_191073045.1, 324 aa)
- ArgD, Acetylornithine aminotransferase (COG4992; EC 2.6.1.11;EC 2.6.1.17): IFB02_RS03175 (WP_191073043.1, 376 aa), IFB02_RS09690 (WP_191072704.1, 392 aa), IFB02_RS11700 (WP_106688525.1, 426 aa)
- ArgE, Acetylornithine deacetylase (COG0624; EC 3.5.1.16): IFB02_RS03160 (WP_191073040.1, 354 aa), IFB02_RS03815 (WP_106686838.1, 462 aa)
- CarA, Carbamoylphosphate synthase small subunit (COG0505; EC 6.3.5.5): IFB02_RS08870 (WP_106687645.1, 367 aa)
- CarB, Carbamoylphosphate synthase large subunit (COG0458; EC 6.3.5.5): IFB02_RS00475 (WP_106689059.1, 950 aa), IFB02_RS10055 (WP_191072720.1, 326 aa)
- ArgF, Ornithine carbamoyltransferase (COG0078; EC 2.1.3.3): IFB02_RS03170 (WP_191073042.1, 312 aa)
- ArgG, Argininosuccinate synthase (COG0137; EC 6.3.4.5): IFB02_RS03190 (WP_106686955.1, 395 aa)
- ArgH, Argininosuccinate lyase (COG0165; EC 4.3.2.1): IFB02_RS03155 (WP_106686961.1, 424 aa)
Not found in this genome: ArgJ (COG1364), ArgD (COG0160)
